MapMan bin: Cell division > cell cycle organisation > cell cycle arrest > regulatory protein (ANAC044/ANAC085)
Species: Solanum lycopersicum
Database: MapMan bin assignment (MapMan store resource 539)
Identifier: 13.2.6.1
Parent bin: Cell division > cell cycle organisation > cell cycle arrest

Genes assigned to this bin (2):
- LOC101265920 (SUPPRESSOR OF GAMMA RESPONSE 1)
- LOC101261180 (SUPPRESSOR OF GAMMA RESPONSE 1)
